TRNA-queuosine biosynthesis in Carboxydothermus pertinax

Class: tRNA modification. Proteins placed by automatic annotation (unreviewed entries).

Member: tRNA-guanosine(34) preQ1 transglycosylase (EC 2.4.2.29). Genes: tgt (cpu_22670, A0A1L8CXY8)
  7-aminomethyl-7-carbaguanine + guanosine(34) in tRNA = 7-aminomethyl-7-carbaguanosine(34) in tRNA + guanine [RHEA:24104]
Member: S-adenosylmethionine:tRNA ribosyltransferase-isomerase (EC 2.4.99.17). Genes: queA (cpu_22680, A0A1L8CXV7)
  7-aminomethyl-7-carbaguanosine(34) in tRNA + S-adenosyl-L-methionine = epoxyqueuosine(34) in tRNA + adenine + L-methionine + 2 H(+) [RHEA:32155]
Member: epoxyqueuosine reductase (EC 1.17.99.6). Genes: queH (cpu_22730, A0A1L8CXY7)
  epoxyqueuosine(34) in tRNA + AH2 = queuosine(34) in tRNA + A + H2O [RHEA:32159]
